One subsystem of EMBL GEMs Thiolapillus brandeum Hiromi 1, a genome-scale metabolic model of Thiolapillus brandeum Hiromi 1: 6 reactions and 9 genes.
The model file names no subsystems; reactions are grouped by the subsystem or pathway that their identifiers have in BiGG, VMH, KEGG or MetaCyc, so a group may be only a fragment of its pathway.

1. Alanine racemase, EC 5.1.1.1
   L-Alanine ⇌ D-Alanine  (cytosol)
   Genes: WP_041067844.1

2. L-alanine transaminase, EC 2.6.1.2
   2-Oxoglutarate + L-Alanine ⇌ L-Glutamate + Pyruvate  (cytosol)
   Genes: WP_041067702.1 or WP_041070735.1

3. Aspartate transaminase, EC 2.6.1.1
   2-Oxoglutarate + L-Aspartate ⇌ L-Glutamate + Oxaloacetate  (cytosol)
   Genes: WP_041067182.1 or WP_041067702.1

4. Aspartate semialdehyde dehydrogenase  irreversible, EC 1.2.1.11
   4-Phospho-L-aspartate + H+ + NADPH → L-Aspartate 4-semialdehyde + NADP+ + Phosphate  (cytosol)
   Genes: WP_041066786.1

5. Asparagine synthase (glutamine-hydrolysing), EC 6.3.5.4
   L-Aspartate + ATP + L-Glutamine + H2O → AMP + L-Asparagine + L-Glutamate + H+ + Diphosphate  (cytosol)
   Genes: WP_041065513.1 or WP_041065633.1 or WP_041069050.1

6. L-aspartate oxidase, EC 1.4.3.2
   L-Aspartate + H2O + O2 → Hydrogen peroxide + Ammonium + Oxaloacetate  (cytosol)
   Genes: WP_052469914.1

Genes: WP_041067844.1, WP_041067702.1, WP_041070735.1, WP_041066786.1, WP_041065513.1, WP_041065633.1, WP_041069050.1, WP_052469914.1, WP_041067182.1

Subsystem: Alanine and Aspartate Metabolism